Organism: Blastomyces gilchristii SLH14081. Proteins placed by automatic annotation (unreviewed entries).

Other members. Genes: BDBG_00705 (A0A179U7U6), BDBG_00815 (A0A179U8Q0), BDBG_02415 (A0A179UDP4), BDBG_03087 (A0A179UGU0), BDBG_03721 (A0A179UKZ2), BDBG_05248 (A0A179UQY2), BDBG_07497 (A0A179UVF8), BDBG_07374 (A0A179UVY8), BDBG_07144 (A0A179UX81), BDBG_07340 (A0A179UXU6), BDBG_07638 (A0A179UYQ2), BDBG_08767 (A0A179UZU2), BDBG_17881 (A0A179V010), BDBG_08241 (A0A179V0N4), BDBG_08410 (A0A179V1E8), BDBG_09428 (A0A179V4M7)

Pathway: glycosylphosphatidylinositol-anchor biosynthesis (glycolipid biosynthesis) in Blastomyces gilchristii SLH14081.
